# Glycosphingolipid biosynthesis - ganglio series - Rana temporaria (common frog)
KEGG pathway rtem00604
Organism: Rana temporaria (common frog) (Eukaryotes > Animals > Amphibians > Anura)
Derived from the reference map by orthology, which does not show that the pathway is active here.
Class: Metabolism > Glycan biosynthesis and metabolism

## Glycosphingolipid biosynthesis, ganglio series, LacCer => GT3 (module M00069, complete in this genome)
Step 1: Lactosylceramide => GM3. CMP-N-acetylneuraminate + Lactosylceramide <=> CMP + GM3 (R05937, EC 2.4.3.9). Catalysed by lactosylceramide alpha-2,3-sialyltransferase (sialyltransferase 9): ST3GAL5 (120924345).
Step 2: GM3 => GD3. CMP-N-acetylneuraminate + GM3 <=> CMP + GD3 (R05940, EC 2.4.3.8). Catalysed by alpha-N-acetylneuraminate alpha-2,8-sialyltransferase (sialyltransferase 8A): ST8SIA1 (120932763).
Step 3: GD3 => GT3. CMP-N-acetylneuraminate + GD3 <=> CMP + GT3 (R05947, EC 2.4.3.8). Catalysed by alpha-N-acetyl-neuraminate alpha-2,8-sialyltransferase (sialyltransferase 8E): ST8SIA5 (120926417); alpha-N-acetylneuraminate alpha-2,8-sialyltransferase (sialyltransferase 8A): ST8SIA1.

## Further reactions
Lactosylceramide => GA2. UDP-N-acetyl-D-galactosamine + Lactosylceramide <=> UDP + GA2 (R05938, EC 2.4.1.92). Catalysed by (N-Acetylneuraminyl)-galactosylglucosylceramide N-acetylgalactosaminyltransferase: B4GALNT1 (120929452).
GA2 => Asialo-GM1. UDP-D-galactose + GA2 <=> UDP + Asialo-GM1 (R05956, EC 2.4.1.62). Catalysed by ganglioside galactosyltransferase: B3GALT4 (120914313).
Asialo-GM1 => GM1b. CMP-N-acetylneuraminate + Asialo-GM1 <=> CMP + GM1b (R05957, EC 2.4.3.2). Catalysed by beta-galactoside alpha-2,3-sialyltransferase (sialyltransferase 4A): ST3GAL1 (120941548); beta-galactoside alpha-2,3-sialyltransferase (sialyltransferase 4B): ST3GAL2 (120917784).
GM1b => GD1c. CMP-N-acetylneuraminate + GM1b <=> CMP + GD1c (R05958). Catalysed by alpha-N-acetyl-neuraminate alpha-2,8-sialyltransferase (sialyltransferase 8E): ST8SIA5.
GM1b => GD1a. CMP-N-acetylneuraminate + GM1b <=> CMP + GD1a (R05959, EC 2.4.3.7). Catalysed by N-acetylgalactosaminide alpha-2,6-sialyltransferase (sialyltransferase 7C): ST6GALNAC3 (120946008); N-acetylgalactosaminide alpha-2,6-sialyltransferase (sialyltransferase 7D): ST6GALNAC4 (120914192); N-acetylgalactosaminide alpha-2,6-sialyltransferase (sialyltransferase 7E): ST6GALNAC5 (120946006); N-acetylgalactosaminide alpha-2,6-sialyltransferase (sialyltransferase 7F): ST6GALNAC6 (120914194).
GM3 => GM2. UDP-N-acetyl-D-galactosamine + GM3 <=> UDP + GM2 (R05939, EC 2.4.1.92). Catalysed by (N-Acetylneuraminyl)-galactosylglucosylceramide N-acetylgalactosaminyltransferase: B4GALNT1.
GM2 => GM1. UDP-D-galactose + GM2 <=> UDP + GM1 (R05941, EC 2.4.1.62). Catalysed by ganglioside galactosyltransferase: B3GALT4.
GM1 => GD1a. CMP-N-acetylneuraminate + GM1 <=> CMP + GD1a (R05942, EC 2.4.3.2). Catalysed by beta-galactoside alpha-2,3-sialyltransferase (sialyltransferase 4A): ST3GAL1; beta-galactoside alpha-2,3-sialyltransferase (sialyltransferase 4B): ST3GAL2.
GD1a => GT1a. CMP-N-acetylneuraminate + GD1a <=> CMP + GT1a (R05943, EC 2.4.3.-). Catalysed by alpha-N-acetyl-neuraminate alpha-2,8-sialyltransferase (sialyltransferase 8E): ST8SIA5.
GD1a => GT1aalpha. CMP-N-acetylneuraminate + GD1a <=> CMP + GT1aalpha (R05945). Catalysed by N-acetylgalactosaminide alpha-2,6-sialyltransferase (sialyltransferase 7F): ST6GALNAC6.
GM1 => GM2. GM1 + H2O <=> GM2 + D-Galactose (R06010, EC 3.2.1.23). Catalysed by beta-galactosidase: GLB1 (120940460).
GM2 => GM3. GM2 + H2O <=> GM3 + N-Acetyl-D-galactosamine (R06004, EC 3.2.1.52). Catalysed by hexosaminidase: 120929744, HEXB (120929770).
GD3 => GD2. UDP-N-acetyl-D-galactosamine + GD3 <=> UDP + GD2 (R05946, EC 2.4.1.92). Catalysed by (N-Acetylneuraminyl)-galactosylglucosylceramide N-acetylgalactosaminyltransferase: B4GALNT1.
GD2 => GD1b. UDP-D-galactose + GD2 <=> UDP + GD1b (R05948, EC 2.4.1.62). Catalysed by ganglioside galactosyltransferase: B3GALT4.
GD1b => GT1b. CMP-N-acetylneuraminate + GD1b <=> CMP + GT1b (R05949, EC 2.4.3.2). Catalysed by beta-galactoside alpha-2,3-sialyltransferase (sialyltransferase 4A): ST3GAL1; beta-galactoside alpha-2,3-sialyltransferase (sialyltransferase 4B): ST3GAL2.
GT1b => GQ1b. CMP-N-acetylneuraminate + GT1b <=> CMP + GQ1b (R05950, EC 2.4.99.-). Catalysed by alpha-N-acetyl-neuraminate alpha-2,8-sialyltransferase (sialyltransferase 8E): ST8SIA5.
GT1b => GQ1balpha. CMP-N-acetylneuraminate + GT1b <=> CMP + GQ1balpha (R05951). Catalysed by N-acetylgalactosaminide alpha-2,6-sialyltransferase (sialyltransferase 7F): ST6GALNAC6.
GT3 => GT2. UDP-N-acetyl-D-galactosamine + GT3 <=> UDP + GT2 (R05952, EC 2.4.1.92). Catalysed by (N-Acetylneuraminyl)-galactosylglucosylceramide N-acetylgalactosaminyltransferase: B4GALNT1.
GT2 => GT1c. UDP-D-galactose + GT2 <=> UDP + GT1c (R05953, EC 2.4.1.62). Catalysed by ganglioside galactosyltransferase: B3GALT4.

## Other genes on the map
SLC33A1 (120936683): acetyl-coenzyme A transporter 1 isoform X1 [K03372; EC 2.3.1.-]

## Compounds on the reference map, across all species
Lactosylceramide; GM3; GM2; GM1; GD1a; GT1a; GD3; GD2; GD1b; GT1b; GQ1b; GT3; GT2; GT1c; GQ1c; GP1c; GA2; Asialo-GM1; GM1b; GD1c; GD1a; GT1aalpha; GQ1balpha; GM2alpha; GM1alpha; GD1beta; Fucosyl-GM1; N-Acetylgalactosaminyl GM1b; N-Acetylgalactosaminyl GD1a; 9-O-Acetylated GD3; 9-O-Acetylated GT3

## Modules complete in this genome
Glycosphingolipid biosynthesis, ganglio series, LacCer => GT3 (M00069)

## Related pathways
Sphingolipid metabolism
